Beta-ketoadipate pathway in Pseudomonas sihuiensis

Class: Aromatic compound metabolism. Proteins placed by automatic annotation (unreviewed entries).

Sub-pathway: 5-oxo-4,5-dihydro-2-furylacetate from catechol
Step 1 of 3: catechol 1,2-dioxygenase (EC 1.13.11.1). Genes: SAMN05216363_3107 (A0A1H2MBF2)
  catechol + O2 = cis,cis-muconate + 2 H(+) [RHEA:23852]
Step 3 of 3: muconolactone Delta-isomerase (EC 5.3.3.4). Genes: SAMN05216363_3108 (A0A1H2MB00)
  (S)-muconolactone = (4,5-dihydro-5-oxofuran-2-yl)-acetate [RHEA:12348]

Sub-pathway: acetyl-CoA and succinyl-CoA from 3-oxoadipate
Step 1 of 2: 3-oxoadipate CoA-transferase (EC 2.8.3.6). Genes: SAMN05216363_3097 (A0A1H2MAS9), SAMN05216363_3098 (A0A1H2MD12), SAMN05216363_3298 (A0A1H2ME77), SAMN05216363_5123 (A0A1H2NCT1), SAMN05216363_5122 (A0A1H2NDP6)
  3-oxoadipate + succinyl-CoA = 3-oxoadipyl-CoA + succinate [RHEA:12048]
